# Blumeria graminis f. sp. tritici

Carbohydrate-active enzymes of this genome, by CAZy family (locus or protein name [GenBank protein]).
Taxonomy ID: 62690
Lineage: cellular organisms; Eukaryota; Opisthokonta; Fungi; Dikarya; Ascomycota; saccharomyceta; Pezizomycotina; leotiomyceta; sordariomyceta; Leotiomycetes; Erysiphales; Erysiphaceae; Blumeria; Blumeria graminis
Glycoside Hydrolases (GH) in 76 proteins; GlycosylTransferases (GT) in 64 proteins; Carbohydrate Esterases (CE) in 9 proteins; Auxiliary Activitys (AA) in 6 proteins; Carbohydrate-Binding Modules (CBM) in 17 proteins

GH3 (1): BGT96224V316_LOCUS8082 [VDB95027.1]
GH5 (4): BGT96224V316_LOCUS4800 [VDB89027.1]; BGT96224V316_LOCUS666 [VCU39406.1]; BGT96224V316_LOCUS3099 [VDB83984.1]; BGT96224V316_LOCUS3035 [VDB83903.1]
GH13 (2): BGT96224V316_LOCUS4930 [VDB89193.1]; BGT96224V316_LOCUS2906 [VDB83721.1]
GH13+GH133 (1): BGT96224V316_LOCUS6679 [VDB92920.1]
GH15+CBM20 (1): BGT96224V316_LOCUS6810 [VDB93054.1]
GH16 (8): BGT96224V316_LOCUS1237 [VCU39990.1]; BGT96224V316_LOCUS952 [VCU39697.1]; BGT96224V316_LOCUS5929 [VDB90905.1]; BGT96224V316_LOCUS568 [VCU39323.1]; BGT96224V316_LOCUS7112 [VDB93371.1]; BGT96224V316_LOCUS8083 [VDB95028.1]; BGT96224V316_LOCUS7111 [VDB93369.1]; BGT96224V316_LOCUS3742 [VDB86125.1]
GH17 (8): BGT96224V316_LOCUS4899 (fragment) [VDB89162.1]; BGT96224V316_LOCUS4547 [VDB88375.1]; BGT96224V316_LOCUS4900 (fragment) [VDB89163.1]; BGT96224V316_LOCUS5436 [VDB89901.1]; BGT96224V316_LOCUS6112 [VDB91131.1]; BGT96224V316_LOCUS8257 [VDB95307.1]; BGT96224V316_LOCUS8221 [VDB95235.1]; BGT96224V316_LOCUS3540 (fragment) [VDB85827.1]
GH18 (5): BGT96224V316_LOCUS4269 [VDB88025.1]; BGT96224V316_LOCUS618 [VCU39375.1]; BGT96224V316_LOCUS6329 (fragment) [VDB92475.1]; BGT96224V316_LOCUS1610 [VCU40370.1]; BGT96224V316_LOCUS1445 [VCU40204.1]
GH18+CBM18 (3): BGT96224V316_LOCUS5867 [VDB90814.1]; BGT96224V316_LOCUS3147 [VDB84072.1]; BGT96224V316_LOCUS3168 [VDB84094.1]
GH20 (1): BGT96224V316_LOCUS4664 [VDB88829.1]
GH37 (1): BGT96224V316_LOCUS2205 [VCU40954.1]
GH38 (1): BGT96224V316_LOCUS5746 [VDB90689.1]
GH47 (6): BGT96224V316_LOCUS1215 (fragment) [VCU39968.1]; BGT96224V316_LOCUS1216 (fragment) [VCU39969.1]; BGT96224V316_LOCUS5794 [VDB90739.1]; BGT96224V316_LOCUS8312 [VDB96332.1]; BGT96224V316_LOCUS8159 [VDB95110.1]; BGT96224V316_LOCUS3043 [VDB83912.1]
GH55 (1): BGT96224V316_LOCUS2306 [VCU41059.1]
GH63 (1): BGT96224V316_LOCUS3504 [VDB85779.1]
GH72 (2): BGT96224V316_LOCUS4305 (fragment) [VDB88061.1]; BGT96224V316_LOCUS2527 [VCU41284.1]
GH72+CBM43 (2): Gtf1 (fragment) [ACJ71249.1]; BGT96224V316_LOCUS856 [VCU39601.1]
GH76 (6): BGT96224V316_LOCUS1677 [VCU40439.1]; BGT96224V316_LOCUS4126 [VDB87757.1]; BGT96224V316_LOCUS2406 [VCU41163.1]; BGT96224V316_LOCUS1644 [VCU40405.1]; BGT96224V316_LOCUS7613 (fragment) [VDB94023.1]; BGT96224V316_LOCUS3908 (fragment) [VDB86344.1]
GH78 (1): BGT96224V316_LOCUS6678 [VDB92919.1]
GH81 (1): BGT96224V316_LOCUS5575 [VDB90415.1]
GH92 (2): BGT96224V316_LOCUS4345 [VDB88103.1]; BGT96224V316_LOCUS3002 [VDB83869.1]
GH93 (1): BGT96224V316_LOCUS5999 [VDB90996.1]
GH114 (1): BGT96224V316_LOCUS1429 [VCU40187.1]
GH125 (2): BGT96224V316_LOCUS4949 [VDB89225.1]; BGT96224V316_LOCUS499 (fragment) [VCU39254.1]
GH128 (2): BGT96224V316_LOCUS312 [VCU39063.1]; BGT96224V316_LOCUS7633 [VDB93860.1]
GH132 (1): BGT96224V316_LOCUS605 [VCU39362.1]
GH135 (2): BGT96224V316_LOCUS1436 (fragment) [VCU40195.1]; BGT96224V316_LOCUS1435 [VCU40194.1]
GH152 (1): BGT96224V316_LOCUS5348 [VDB89779.1]
GHnc (5): BGT96224V316_LOCUS834 (fragment) [VCU39579.1]; BGT96224V316_LOCUS1628 (fragment) [VCU40389.1]; BGT96224V316_LOCUS833 (fragment) [VCU39578.1]; BGT96224V316_LOCUS7010 [VDB93256.1]; BGT96224V316_LOCUS8403 [VDB96423.1]
GT1 (3): BGT96224V316_LOCUS4772 [VDB88999.1]; BGT96224V316_LOCUS6964 (fragment) [VDB93210.1]; BGT96224V316_LOCUS6838 [VDB93082.1]
GT2 (10): BGT96224V316_LOCUS167 (fragment) [VCU38914.1]; BGT96224V316_LOCUS5624 [VDB90498.1]; BGT96224V316_LOCUS364 [VCU39115.1]; BGT96224V316_LOCUS488 (fragment) [VCU39243.1]; BGT96224V316_LOCUS6574 [VDB92809.1]; BGT96224V316_LOCUS2169 [VCU40918.1]; BGT96224V316_LOCUS2143 [VCU40889.1]; BGT96224V316_LOCUS490 [VCU39245.1]; BGT96224V316_LOCUS2886 [VDB83692.1]; BGT96224V316_LOCUS3090 [VDB83966.1]
GT3 (1): BGT96224V316_LOCUS1955 [VCU40704.1]
GT4 (5): BGT96224V316_LOCUS4440 (fragment) [VDB88214.1]; BGT96224V316_LOCUS5523 [VDB90351.1]; BGT96224V316_LOCUS1654 [VCU40416.1]; BGT96224V316_LOCUS4441 (fragment) [VDB88216.1]; BGT96224V316_LOCUS8158 [VDB95108.1]
GT8 (2): BGT96224V316_LOCUS778 [VCU39522.1]; BGT96224V316_LOCUS2445 [VCU41202.1]
GT15 (3): BGT96224V316_LOCUS1937 [VCU40686.1]; BGT96224V316_LOCUS521 [VCU39276.1]; BGT96224V316_LOCUS7725 [VDB94551.1]
GT20 (3): BGT96224V316_LOCUS6304 [VDB92423.1]; BGT96224V316_LOCUS4737 [VDB88964.1]; BGT96224V316_LOCUS6667 [VDB92908.1]
GT21 (1): BGT96224V316_LOCUS1843 [VCU40590.1]
GT22 (5): BGT96224V316_LOCUS1286 (fragment) [VCU40041.1]; BGT96224V316_LOCUS1287 (fragment) [VCU40042.1]; BGT96224V316_LOCUS6101 [VDB91119.1]; BGT96224V316_LOCUS2807 [VDB83612.1]; BGT96224V316_LOCUS3310 [VDB84331.1]
GT24 (1): BGT96224V316_LOCUS4650 [VDB88801.1]
GT31 (3): BGT96224V316_LOCUS1607 [VCU40367.1]; BGT96224V316_LOCUS1620 [VCU40381.1]; BGT96224V316_LOCUS6404 [VDB92625.1]
GT32 (2): BGT96224V316_LOCUS6176 [VDB91215.1]; BGT96224V316_LOCUS3903 [VDB86338.1]
GT33 (1): BGT96224V316_LOCUS2803 [VDB83608.1]
GT34 (2): BGT96224V316_LOCUS964 [VCU39709.1]; BGT96224V316_LOCUS7380 [VDB93754.1]
GT35 (1): BGT96224V316_LOCUS2844 [VDB83650.1]
GT39 (3): BGT96224V316_LOCUS339 [VCU39090.1]; BGT96224V316_LOCUS7344 [VDB93715.1]; BGT96224V316_LOCUS7369 [VDB93741.1]
GT41 (1): BGT96224V316_LOCUS2290 [VCU41042.1]
GT48 (1): BGT96224V316_LOCUS857 [VCU39602.1]
GT50 (1): BGT96224V316_LOCUS1174 [VCU39927.1]
GT57 (2): BGT96224V316_LOCUS4341 [VDB88099.1]; BGT96224V316_LOCUS680 [VCU39420.1]
GT58 (1): BGT96224V316_LOCUS547 [VCU39302.1]
GT59 (1): BGT96224V316_LOCUS3926 (fragment) [VDB86363.1]
GT62 (3): BGT96224V316_LOCUS5658 [VDB90551.1]; BGT96224V316_LOCUS455 [VCU39209.1]; BGT96224V316_LOCUS6989 [VDB93235.1]
GT66 (1): BGT96224V316_LOCUS7330 [VDB93700.1]
GT69 (1): BGT96224V316_LOCUS8408 (fragment) [VDB96428.1]
GT76 (2): BGT96224V316_LOCUS793 (fragment) [VCU39537.1]; BGT96224V316_LOCUS792 (fragment) [VCU39536.1]
GT90 (4): BGT96224V316_LOCUS7986 [VDB94907.1]; BGT96224V316_LOCUS2965 (fragment) [VDB83831.1]; BGT96224V316_LOCUS3354 (fragment) [VDB84387.1]; BGT96224V316_LOCUS2966 (fragment) [VDB83832.1]
CE1 (1): BGT96224V316_LOCUS368 [VCU39119.1]
CE3 (1): BGT96224V316_LOCUS3863 [VDB86298.1]
CE4 (1): BGT96224V316_LOCUS3731 [VDB86103.1]
CE5 (2): BGT96224V316_LOCUS533 [VCU39288.1]; BGT96224V316_LOCUS2891 [VDB83697.1]
CE16 (1): BGT96224V316_LOCUS3914 [VDB86350.1]
AA1 (2): BGT96224V316_LOCUS7450 [VDB93858.1]; BGT96224V316_LOCUS7288 [VDB93655.1]
AA3 (1): BGT96224V316_LOCUS8002 [VDB94924.1]
AA9 (1): BGT96224V316_LOCUS6520 [VDB92751.1]
CBM18+AA5 (1): BGT96224V316_LOCUS290 [VCU39041.1]
CBM18+CBM18+AA5 (1): BGT96224V316_LOCUS119 [VCU38866.1]
CBM18+CE4 (2): BGT96224V316_LOCUS79 [VCU38823.1]; BGT96224V316_LOCUS5607 [VDB90458.1]
CBM18+GH16 (1): BGT96224V316_LOCUS8245 (fragment) [VDB95283.1]
CBM21 (1): BGT96224V316_LOCUS7133 [VDB93413.1]
CBM48 (2): BGT96224V316_LOCUS2232 (fragment) [VCU40981.1]; BGT96224V316_LOCUS3819 [VDB86218.1]
CBM48+GH13 (1): BGT96224V316_LOCUS7547 [VDB93957.1]
CBM50 (1): BGT96224V316_LOCUS1389 [VCU40147.1]
CBM87+CE18 (1): BGT96224V316_LOCUS1428 [VCU40186.1]